# Cell cycle organisation > mitosis and meiosis > meiotic recombination > meiotic crossover > class II interference-insensitive crossover pathway > Holliday junction resolvase (GEN1)

Organism: Erigeron canadensis
Source: MapMan bin assignment (PLAZA 5.0)

Genes assigned to this bin (1):
- ECA240G2884

Identifier: 13.3.5.5.2.3
Parent bin: Cell cycle organisation > mitosis and meiosis > meiotic recombination > meiotic crossover > class II interference-insensitive crossover pathway
